L-methionine biosynthesis via de novo pathway in Planococcus koreensis

Class: Amino-acid biosynthesis. Proteins placed by automatic annotation (unreviewed entries).

Sub-pathway: L-homoserine from L-aspartate
Step 1 of 3: aspartate kinase (EC 2.7.2.4). Genes: HNQ44_000602 (A0A7W8CSI0), HNQ44_002120 (A0A7W8CSU4)
  L-aspartate + ATP = 4-phospho-L-aspartate + ADP [RHEA:23776]
Step 2 of 3: aspartate-semialdehyde dehydrogenase (EC 1.2.1.11). Genes: asd (HNQ44_000308, A0A7W8FSC1)
  L-aspartate 4-semialdehyde + phosphate + NADP(+) = 4-phospho-L-aspartate + NADPH + H(+) [RHEA:24284]
Step 3 of 3: homoserine dehydrogenase (EC 1.1.1.3). Genes: HNQ44_000601 (A0A7W8CRS5)
  L-homoserine + NADP(+) = L-aspartate 4-semialdehyde + NADPH + H(+) [RHEA:15761]

Sub-pathway: L-methionine from L-homocysteine (MetH route)
Step 1 of 1: methionine synthase (EC 2.1.1.13). Genes: HNQ44_001552 (A0A7W8FSM4)
  (6S)-5-methyl-5,6,7,8-tetrahydrofolate + L-homocysteine = (6S)-5,6,7,8-tetrahydrofolate + L-methionine [RHEA:11172]

Sub-pathway: O-acetyl-L-homoserine from L-homoserine
Step 1 of 1: homoserine O-acetyltransferase (EC 2.3.1.31). Genes: metXA (HNQ44_001036, A0A7W8CSY0)
  L-homoserine + acetyl-CoA = O-acetyl-L-homoserine + CoA [RHEA:13701]
